Reproductive meristem phase change

Organism: Secale cereale
Source: Plant Reactome R-SCR-9608575; GO: vegetative to reproductive phase transition of meristem (GO:0010228)

Inferred computationally, by protein orthology, from the curated rice pathway; names of forms and residue numbers follow that pathway's proteins.

Parent pathway: Reproductive structure development

Steps (the source gives no order; links and order are inferred where one step's product is used by another):

1. Localization of GRF10
Equation: SECCE6Rv1G0402820 [cytosol] → SECCE6Rv1G0402820 [nucleoplasm]
Followed by: step 2

2. GRF10:GIF1 complex formation
Equation: SECCE4Rv1G0221750 + SECCE6Rv1G0402820 → GRF10:GIF1 complex
Takes place in: nucleoplasm
Where:
  GRF10:GIF1 complex = complex of SECCE4Rv1G0221750, SECCE6Rv1G0402820

3. Localization of GRF6
Equation: SECCE4Rv1G0221290 [cytosol] → SECCE4Rv1G0221290 [nucleoplasm]
Followed by: step 4

4. GRF6:GIF1 complex formation
Equation: SECCE4Rv1G0221750 + SECCE4Rv1G0221290 → GRF6:GIF1 complex
Takes place in: nucleoplasm
Where:
  GRF6:GIF1 complex = complex of SECCE4Rv1G0221750, SECCE4Rv1G0221290

5. Localization of IDS1
Equation: SECCE5Rv1G0364350 [cytosol] → SECCE5Rv1G0364350 [nucleoplasm]
Followed by: step 6

6. IDS1:ASP1 complex formation
Equation: SECCE7Rv1G0490980 + SECCE5Rv1G0364350 → IDS1:ASP1 complex
Takes place in: nucleoplasm
Where:
  IDS1:ASP1 complex = complex of SECCE7Rv1G0490980, SECCE5Rv1G0364350

7. Localization of GAMYB
Equation: SECCE3Rv1G0194510 [cytosol] → SECCE3Rv1G0194510 [nucleoplasm]

8. Localization of SPL17
Equation: SECCE5Rv1G0334390 [cytosol] → SECCE5Rv1G0334390 [nucleoplasm]

9. Localization of SPL14
Equation: SECCE4Rv1G0244430 [cytosol] → SECCE4Rv1G0244430 [nucleoplasm]

10. Localization of AFB2
Equation: SECCE2Rv1G0101230 [cytosol] → SECCE2Rv1G0101230 [nucleoplasm]

11. Localization of TIR1
Equation: SECCE1Rv1G0014340 [cytosol] → SECCE1Rv1G0014340 [nucleoplasm]

Genes (10): SECCE1Rv1G0014340, SECCE2Rv1G0101230, SECCE3Rv1G0194510, SECCE4Rv1G0221290, SECCE4Rv1G0221750, SECCE4Rv1G0244430, SECCE5Rv1G0334390, SECCE5Rv1G0364350, SECCE6Rv1G0402820, SECCE7Rv1G0490980